Phosphatidylglycerol biosynthesis in Actinobacillus succinogenes 130Z

Class: Phospholipid metabolism. Proteins placed by automatic annotation (unreviewed entries).

Sub-pathway: phosphatidylglycerol from CDP-diacylglycerol
Step 2 of 2: phosphatidylglycerophosphatase (EC 3.1.3.27). Genes: Asuc_1485 (A6VPE6)
  a 1,2-diacyl-sn-glycero-3-phospho-(1'-sn-glycero-3'-phosphate) + H2O = a 1,2-diacyl-sn-glycero-3-phospho-(1'-sn-glycerol) + phosphate [RHEA:33751]
